L-lysine degradation via saccharopine pathway in Zoogloea ramigera

Class: Amino-acid degradation. Proteins placed by automatic annotation (unreviewed entries).

Sub-pathway: glutaryl-CoA from L-lysine
Step 6 of 6: dihydrolipoyllysine-residue succinyltransferase (EC 2.3.1.61). Genes: sucB (ZRA01_10880, A0A4Y4CPW5)
  N(6)-[(R)-dihydrolipoyl]-L-lysyl-[protein] + succinyl-CoA = N(6)-[(R)-S(8)-succinyldihydrolipoyl]-L-lysyl-[protein] + CoA [RHEA:15213]
